Organism: Homo sapiens

Components:
SUOX (Sulfite oxidase, mitochondrial, UniProt P51687)
COX10 (Protoheme IX farnesyltransferase, mitochondrial, UniProt Q12887)
COA8 (Cytochrome c oxidase assembly factor 8, UniProt Q96IL0)

hu.MAP: huMAP3_06074.1
Evidence: machine learning method evidence used in automatic assertion (ECO:0008004)

Complex: Predicted complex COA8-COX10-SUOX
Complex Portal accession: CPX-16272